Pathway: Phenylalanine, tyrosine and tryptophan biosynthesis - Qipengyuania citrea
KEGG pathway qci00400
Organism: Qipengyuania citrea (Prokaryotes > Bacteria > Alphaproteobacteria > Qipengyuania)
Derived from the reference map by orthology, which does not show that the pathway is active here.
Class: Metabolism > Amino acid metabolism

Shikimate pathway, phosphoenolpyruvate + erythrose-4P => chorismate (module M00022, complete in this genome):
(1) Phosphoenolpyruvate + D-Erythrose 4-phosphate => 2-Dehydro-3-deoxy-D-arabino-heptonate 7-phosphate. Phosphoenolpyruvate + D-Erythrose 4-phosphate + H2O <=> 2-Dehydro-3-deoxy-D-arabino-heptonate 7-phosphate + Orthophosphate (R01826, EC 2.5.1.54). Catalysed by 3-deoxy-7-phosphoheptulonate synthase: NCF85_03570.
(2) 2-Dehydro-3-deoxy-D-arabino-heptonate 7-phosphate => 3-Dehydroquinate. 2-Dehydro-3-deoxy-D-arabino-heptonate 7-phosphate <=> 3-Dehydroquinate + Orthophosphate (R03083, EC 4.2.3.4). Catalysed by 3-dehydroquinate synthase: aroB (NCF85_04585).
(3) 3-Dehydroquinate <=> 3-Dehydroshikimate. 3-Dehydroquinate <=> 3-Dehydroshikimate + H2O (R03084, EC 4.2.1.10). Catalysed by 3-dehydroquinate dehydratase II: NCF85_09060.
(4) 3-Dehydroshikimate <=> Shikimate. Shikimate + NADP+ <=> 3-Dehydroshikimate + NADPH + H+ (R02413, EC 1.1.1.25). Catalysed by shikimate dehydrogenase: aroE (NCF85_14770).
(5) Shikimate => Shikimate 3-phosphate. ATP + Shikimate <=> ADP + Shikimate 3-phosphate (R02412, EC 2.7.1.71). Catalysed by shikimate kinase: NCF85_04590.
(6) Shikimate 3-phosphate <=> 5-O-(1-Carboxyvinyl)-3-phosphoshikimate. Phosphoenolpyruvate + Shikimate 3-phosphate <=> Orthophosphate + 5-O-(1-Carboxyvinyl)-3-phosphoshikimate (R03460, EC 2.5.1.19). Catalysed by 3-phosphoshikimate 1-carboxyvinyltransferase: aroA (NCF85_07465).
(7) 5-O-(1-Carboxyvinyl)-3-phosphoshikimate => Chorismate. 5-O-(1-Carboxyvinyl)-3-phosphoshikimate <=> Chorismate + Orthophosphate (R01714, EC 4.2.3.5). Catalysed by chorismate synthase: aroC (NCF85_11460).

Tryptophan biosynthesis, chorismate => tryptophan (module M00023, complete in this genome):
(1) Chorismate => Anthranilate. Chorismate + Ammonia <=> Anthranilate + Pyruvate + H2O (R00985, EC 4.1.3.27). Catalysed by anthranilate synthase component I: trpE (NCF85_06520); anthranilate synthase component II: NCF85_06535. Alternatively: Chorismate + L-Glutamine <=> Anthranilate + Pyruvate + L-Glutamate (R00986, EC 4.1.3.27). Catalysed by anthranilate synthase component I: trpE; anthranilate synthase component II: NCF85_06535.
(2) Anthranilate <=> N-(5-Phospho-D-ribosyl)anthranilate. N-(5-Phospho-D-ribosyl)anthranilate + Diphosphate <=> Anthranilate + 5-Phospho-alpha-D-ribose 1-diphosphate (R01073, EC 2.4.2.18). Catalysed by anthranilate phosphoribosyltransferase: trpD (NCF85_06540).
(3) N-(5-Phospho-D-ribosyl)anthranilate <=> 1-(2-Carboxyphenylamino)-1-deoxy-D-ribulose 5-phosphate (R03509, EC 5.3.1.24). Catalysed by phosphoribosylanthranilate isomerase: NCF85_07560.
(4) 1-(2-Carboxyphenylamino)-1-deoxy-D-ribulose 5-phosphate <=> Indoleglycerol phosphate. 1-(2-Carboxyphenylamino)-1-deoxy-D-ribulose 5-phosphate <=> Indoleglycerol phosphate + CO2 + H2O (R03508, EC 4.1.1.48). Catalysed by indole-3-glycerol phosphate synthase: trpC (NCF85_06545).
(5) Indoleglycerol phosphate <=> L-Tryptophan. L-Serine + Indoleglycerol phosphate <=> L-Tryptophan + D-Glyceraldehyde 3-phosphate + H2O (R02722, EC 4.2.1.20). Catalysed by tryptophan synthase alpha chain: trpA (NCF85_07570); tryptophan synthase beta chain: trpB (NCF85_07565).

Phenylalanine biosynthesis, chorismate => phenylpyruvate => phenylalanine (module M00024, complete in this genome):
(1) Chorismate <=> Prephenate (R01715, EC 5.4.99.5). Catalysed by chorismate mutase: NCF85_08950.
(2) Prephenate => Phenylpyruvate. Prephenate <=> Phenylpyruvate + H2O + CO2 (R01373, EC 4.2.1.51). Catalysed by prephenate dehydratase: NCF85_11375.
(3) Phenylpyruvate <=> L-Phenylalanine. L-Phenylalanine + 2-Oxoglutarate <=> Phenylpyruvate + L-Glutamate (R00694, EC 2.6.1.57, 2.6.1.9). Catalysed by histidinol-phosphate aminotransferase: NCF85_00310; aromatic-amino-acid transaminase: NCF85_10870.

Tyrosine biosynthesis, chorismate => arogenate => tyrosine (module M00040, complete in this genome):
(1) Chorismate <=> Prephenate. Reaction R01715 (NCF85_08950), as in step 1 of module M00024.
(2) Prephenate => L-Arogenate. Oxaloacetate + L-Arogenate <=> L-Aspartate + Prephenate (R01731, EC 2.6.1.57). Catalysed by aromatic-amino-acid transaminase: NCF85_10870.
(3) L-Arogenate => L-Tyrosine. L-Arogenate + NAD+ <=> L-Tyrosine + CO2 + NADH + H+ (R00732, EC 1.3.1.43). Catalysed by cyclohexadieny/prephenate dehydrogenase: NCF85_00305.

Tyrosine biosynthesis, chorismate => HPP => tyrosine (module M00025, partly present):
(1) Chorismate <=> Prephenate. Reaction R01715 (NCF85_08950), as in step 1 of module M00024.
(2) Prephenate <=> 3-(4-Hydroxyphenyl)pyruvate. Prephenate + NAD+ <=> 3-(4-Hydroxyphenyl)pyruvate + CO2 + NADH + H+ (R01728, EC 1.3.1.12). Catalysed by cyclohexadieny/prephenate dehydrogenase: NCF85_00305.
(3) 3-(4-Hydroxyphenyl)pyruvate <=> L-Tyrosine. L-Tyrosine + 2-Oxoglutarate <=> 3-(4-Hydroxyphenyl)pyruvate + L-Glutamate (R00734, EC 2.6.1.57, 2.6.1.9). Catalysed by histidinol-phosphate aminotransferase: NCF85_00310; aromatic-amino-acid transaminase: NCF85_10870.

Further reactions:
* L-Arogenate => L-Phenylalanine. L-Arogenate <=> L-Phenylalanine + H2O + CO2 (R00691, EC 4.2.1.51). Catalysed by prephenate dehydratase: NCF85_11375.
* Indoleglycerol phosphate <=> Indole. Indoleglycerol phosphate <=> Indole + D-Glyceraldehyde 3-phosphate (R02340, EC 4.2.1.20). Catalysed by tryptophan synthase alpha chain: trpA; tryptophan synthase beta chain: trpB.
* Indole => L-Tryptophan. L-Serine + Indole <=> L-Tryptophan + H2O (R00674, EC 4.2.1.20). Catalysed by tryptophan synthase alpha chain: trpA; tryptophan synthase beta chain: trpB.
* L-Phenylalanine => L-Tyrosine. Tetrahydrobiopterin + L-Phenylalanine + Oxygen <=> Dihydrobiopterin + L-Tyrosine + H2O (R01795, EC 1.14.16.1). Catalysed by phenylalanine-4-hydroxylase: phhA (NCF85_15340).

Modules complete in this genome:
* Shikimate pathway, phosphoenolpyruvate + erythrose-4P => chorismate (M00022)
* Tryptophan biosynthesis, chorismate => tryptophan (M00023)
* Phenylalanine biosynthesis, chorismate => phenylpyruvate => phenylalanine (M00024)
* Tyrosine biosynthesis, chorismate => arogenate => tyrosine (M00040)
